Organism: Hordeum vulgare
Source: MapMan bin assignment (PLAZA 5.0)

Genes assigned to this bin (9):
Horvu_MOREX_2H01G091600, Horvu_MOREX_1H01G382500, Horvu_MOREX_4H01G306100, Horvu_MOREX_3H01G365700, Horvu_MOREX_1H01G452100, Horvu_MOREX_3H01G188100, Horvu_MOREX_2H01G559600, Horvu_MOREX_2H01G775200, Horvu_MOREX_5H01G261700

MapMan bin: Protein modification > phosphorylation > TKL protein kinase superfamily > LRR-VI protein kinase families > protein kinase (LRR-VI-2)
Identifier: 18.4.1.6.2
Parent bin: Protein modification > phosphorylation > TKL protein kinase superfamily > LRR-VI protein kinase families
